Slc35b1
Organism: Mus musculus (translated from human by orthology)
Identifier: P97858
Protein name: Solute carrier family 35 member B1

Regulation collected from pathway and interaction resources:
- Foxp3 (Forkhead box protein P3) regulates transcription of Slc35b1 [HTRIdb; PMID 20554955]